Transport reactions in Oreochromis niloticus (part 14 of 19)
Subsystem of 8128 (GEMsforTrophicLevels), a genome-scale metabolic model of Oreochromis niloticus. It holds 3917 reactions and 719 genes.

2836. Transport of AsnCysCys, Extracellular
   H+ [extracellular] + Asparaginyl-Cysteinyl-Cysteine [extracellular] <-> H+ [cytosol] + Asparaginyl-Cysteinyl-Cysteine [cytosol]
   Genes: slc15a1a or slc15a2 or slc15a1b

2837. Transport of AsnMetPro, Extracellular
   H+ [extracellular] + Asparaginyl-Methionyl-Proline [extracellular] <-> H+ [cytosol] + Asparaginyl-Methionyl-Proline [cytosol]
   Genes: slc15a1a or slc15a2 or slc15a1b

2838. Transport of AsnPheAsp, Extracellular
   H+ [extracellular] + Asparaginyl-Phenylalanyl-Aspartate [extracellular] <-> H+ [cytosol] + Asparaginyl-Phenylalanyl-Aspartate [cytosol]
   Genes: slc15a1a or slc15a2 or slc15a1b

2839. Transport of AsnPheCys, Extracellular
   H+ [extracellular] + Asparaginyl-Phenylalanyl-Cysteine [extracellular] <-> H+ [cytosol] + Asparaginyl-Phenylalanyl-Cysteine [cytosol]
   Genes: slc15a1a or slc15a2 or slc15a1b

2840. Transport of AsntyrGly, Extracellular
   H+ [extracellular] + Asparaginyl-Tyrosyl-Glycine [extracellular] <-> H+ [cytosol] + Asparaginyl-Tyrosyl-Glycine [cytosol]
   Genes: slc15a1a or slc15a2 or slc15a1b

2841. Transport of AsntyrPhe, Extracellular
   H+ [extracellular] + Asparaginyl-Tyrosyl-Phenylalanine [extracellular] <-> H+ [cytosol] + Asparaginyl-Tyrosyl-Phenylalanine [cytosol]
   Genes: slc15a1a or slc15a2 or slc15a1b

2842. Transport of AsntyrThr, Extracellular
   H+ [extracellular] + Asparaginyl-Tyrosyl-Threonine [extracellular] <-> H+ [cytosol] + Asparaginyl-Tyrosyl-Threonine [cytosol]
   Genes: slc15a1a or slc15a2 or slc15a1b

2843. Transport of AspAlaArg, Extracellular
   H+ [extracellular] + Asparaginyl-Alanyl-Arginine [extracellular] <-> H+ [cytosol] + Asparaginyl-Alanyl-Arginine [cytosol]
   Genes: slc15a1a or slc15a2 or slc15a1b

2844. Transport of AspAsnGlu, Extracellular
   H+ [extracellular] + Aspartyl-Asparaginyl-Glutamate [extracellular] <-> H+ [cytosol] + Aspartyl-Asparaginyl-Glutamate [cytosol]
   Genes: slc15a1a or slc15a2 or slc15a1b

2845. Transport of AspGlu, Extracellular
   H+ [extracellular] + Aspartyl-Glutamate [extracellular] <-> H+ [cytosol] + Aspartyl-Glutamate [cytosol]
   Genes: slc15a1a or slc15a2 or slc15a1b

2846. Transport of AspGluPro, Extracellular
   H+ [extracellular] + Aspartyl-Glutamyl-Proline [extracellular] <-> H+ [cytosol] + Aspartyl-Glutamyl-Proline [cytosol]
   Genes: slc15a1a or slc15a2 or slc15a1b

2847. Transport of AspGluTrp, Extracellular
   H+ [extracellular] + Aspartyl-Glutamyl-Tryptophan [extracellular] <-> H+ [cytosol] + Aspartyl-Glutamyl-Tryptophan [cytosol]
   Genes: slc15a1a or slc15a2 or slc15a1b

2848. Transport of AspHisCys, Extracellular
   H+ [extracellular] + Aspartyl-Histidyl-Cysteine [extracellular] <-> H+ [cytosol] + Aspartyl-Histidyl-Cysteine [cytosol]
   Genes: slc15a1a or slc15a2 or slc15a1b

2849. Transport of AspHisPro, Extracellular
   H+ [extracellular] + Aspartyl-Histidyl-Proline [extracellular] <-> H+ [cytosol] + Aspartyl-Histidyl-Proline [cytosol]
   Genes: slc15a1a or slc15a2 or slc15a1b

2850. Transport of AspLysGlu, Extracellular
   H+ [extracellular] + Aspartyl-Lysyl-Glutamate [extracellular] <-> H+ [cytosol] + Aspartyl-Lysyl-Glutamate [cytosol]
   Genes: slc15a1a or slc15a2 or slc15a1b

2851. Transport of AspLysHis, Extracellular
   H+ [extracellular] + Aspartyl-Lysyl-Histidine [extracellular] <-> H+ [cytosol] + Aspartyl-Lysyl-Histidine [cytosol]
   Genes: slc15a1a or slc15a2 or slc15a1b

2852. Transport of AspMetAsp, Extracellular
   H+ [extracellular] + Aspartyl-Methionyl-Aspartate [extracellular] <-> H+ [cytosol] + Aspartyl-Methionyl-Aspartate [cytosol]
   Genes: slc15a1a or slc15a2 or slc15a1b

2853. Transport of AspProLys, Extracellular
   H+ [extracellular] + Aspartyl-Prolyl-Lysine [extracellular] <-> H+ [cytosol] + Aspartyl-Prolyl-Lysine [cytosol]
   Genes: slc15a1a or slc15a2 or slc15a1b

2854. Transport of AspValAsn, Extracellular
   H+ [extracellular] + Aspartyl-Valyl-Asparagine [extracellular] <-> H+ [cytosol] + Aspartyl-Valyl-Asparagine [cytosol]
   Genes: slc15a1a or slc15a2 or slc15a1b

2855. Transport of CysAsnMet, Extracellular
   H+ [extracellular] + Cystyl-Asparaginyl-Methionine [extracellular] <-> H+ [cytosol] + Cystyl-Asparaginyl-Methionine [cytosol]
   Genes: slc15a1a or slc15a2 or slc15a1b

2856. Transport of CysAspPhe, Extracellular
   H+ [extracellular] + Cystyl-Aspartyl-Phenylalanine [extracellular] <-> H+ [cytosol] + Cystyl-Aspartyl-Phenylalanine [cytosol]
   Genes: slc15a1a or slc15a2 or slc15a1b

2857. Transport of CysCys, Extracellular
   H+ [extracellular] + Cystyl-Cysteine [extracellular] <-> H+ [cytosol] + Cystyl-Cysteine [cytosol]
   Genes: slc15a1a or slc15a2 or slc15a1b

2858. Transport of CysGlnMet, Extracellular
   H+ [extracellular] + Cystyl-Glutaminyl-Methionine [extracellular] <-> H+ [cytosol] + Cystyl-Glutaminyl-Methionine [cytosol]
   Genes: slc15a1a or slc15a2 or slc15a1b

2859. Transport of CysGluHis, Extracellular
   H+ [extracellular] + Cystyl-Glutamyl-Histidine [extracellular] <-> H+ [cytosol] + Cystyl-Glutamyl-Histidine [cytosol]
   Genes: slc15a1a or slc15a2 or slc15a1b

2860. Transport of CysGluTrp, Extracellular
   H+ [extracellular] + Cystyl-Glutamyl-Tryptophan [extracellular] <-> H+ [cytosol] + Cystyl-Glutamyl-Tryptophan [cytosol]
   Genes: slc15a1a or slc15a2 or slc15a1b

2861. Transport of CysLeuThr, Extracellular
   H+ [extracellular] + Cystyl-Leucyl-Threonine [extracellular] <-> H+ [cytosol] + Cystyl-Leucyl-Threonine [cytosol]
   Genes: slc15a1a or slc15a2 or slc15a1b

2862. Transport of CysSerMet, Extracellular
   H+ [extracellular] + Cystyl-Seryl-Methionine [extracellular] <-> H+ [cytosol] + Cystyl-Seryl-Methionine [cytosol]
   Genes: slc15a1a or slc15a2 or slc15a1b

2863. Transport of CystyrAsn, Extracellular
   H+ [extracellular] + Cystyl-Tyrosyl-Asparagine [extracellular] <-> H+ [cytosol] + Cystyl-Tyrosyl-Asparagine [cytosol]
   Genes: slc15a1a or slc15a2 or slc15a1b

2864. Transport of GlnAsnGln, Extracellular
   H+ [extracellular] + Glutaminyl-Asparaginyl-Glutamine [extracellular] <-> H+ [cytosol] + Glutaminyl-Asparaginyl-Glutamine [cytosol]
   Genes: slc15a1a or slc15a2 or slc15a1b

2865. Transport of GlnHisHis, Extracellular
   H+ [extracellular] + Glutaminyl-Histidyl-Histidine [extracellular] <-> H+ [cytosol] + Glutaminyl-Histidyl-Histidine [cytosol]
   Genes: slc15a1a or slc15a2 or slc15a1b

2866. Transport of GlnHisLys, Extracellular
   H+ [extracellular] + Glutaminyl-Histidyl-Lysine [extracellular] <-> H+ [cytosol] + Glutaminyl-Histidyl-Lysine [cytosol]
   Genes: slc15a1a or slc15a2 or slc15a1b

2867. Transport of GlnLysLys, Extracellular
   H+ [extracellular] + Glutaminyl-Lysyl-Lysine [extracellular] <-> H+ [cytosol] + Glutaminyl-Lysyl-Lysine [cytosol]
   Genes: slc15a1a or slc15a2 or slc15a1b

2868. Transport of GlnLysTrp, Extracellular
   H+ [extracellular] + Glutaminyl-Lysyl-Tryptophan [extracellular] <-> H+ [cytosol] + Glutaminyl-Lysyl-Tryptophan [cytosol]
   Genes: slc15a1a or slc15a2 or slc15a1b

2869. Transport of GlnProGlu, Extracellular
   H+ [extracellular] + Glutaminyl-Prolyl-Glutamate [extracellular] <-> H+ [cytosol] + Glutaminyl-Prolyl-Glutamate [cytosol]
   Genes: slc15a1a or slc15a2 or slc15a1b

2870. Transport of GlnTrpGlu, Extracellular
   H+ [extracellular] + Glutaminyl-Tryptophanyl-Glutamate [extracellular] <-> H+ [cytosol] + Glutaminyl-Tryptophanyl-Glutamate [cytosol]
   Genes: slc15a1a or slc15a2 or slc15a1b

2871. Transport of GlntyrLeu, Extracellular
   H+ [extracellular] + Glutaminyl-Tyrosyl-Leucine [extracellular] <-> H+ [cytosol] + Glutaminyl-Tyrosyl-Leucine [cytosol]
   Genes: slc15a1a or slc15a2 or slc15a1b

2872. Transport of GluArgLeu, Extracellular
   H+ [extracellular] + Glutaminyl-Arginyl-Leucine [extracellular] <-> H+ [cytosol] + Glutaminyl-Arginyl-Leucine [cytosol]
   Genes: slc15a1a or slc15a2 or slc15a1b

2873. Transport of GluAsnLeu, Extracellular
   H+ [extracellular] + Glutaminyl-Asparaginyl-Leucine [extracellular] <-> H+ [cytosol] + Glutaminyl-Asparaginyl-Leucine [cytosol]
   Genes: slc15a1a or slc15a2 or slc15a1b

2874. Transport of GluGlu, Extracellular
   H+ [extracellular] + Glutamyl-Glutamate [extracellular] <-> H+ [cytosol] + Glutamyl-Glutamate [cytosol]
   Genes: slc15a1a or slc15a2 or slc15a1b

2875. Transport of GluIleLys, Extracellular
   H+ [extracellular] + Glutamyl-Isoleucyl-Lysine [extracellular] <-> H+ [cytosol] + Glutamyl-Isoleucyl-Lysine [cytosol]
   Genes: slc15a1a or slc15a2 or slc15a1b

2876. Transport of GluLeu, Extracellular
   H+ [extracellular] + Glutamyl-Leucine [extracellular] <-> H+ [cytosol] + Glutamyl-Leucine [cytosol]
   Genes: slc15a1a or slc15a2 or slc15a1b

2877. Transport of GluMet, Extracellular
   H+ [extracellular] + Glutamyl-Methionine [extracellular] <-> H+ [cytosol] + Glutamyl-Methionine [cytosol]
   Genes: slc15a1a or slc15a2 or slc15a1b

2878. Transport of GluMetHis, Extracellular
   H+ [extracellular] + Glutamyl-Methioninyl-Histidine [extracellular] <-> H+ [cytosol] + Glutamyl-Methioninyl-Histidine [cytosol]
   Genes: slc15a1a or slc15a2 or slc15a1b

2879. Transport of GluThr, Extracellular
   H+ [extracellular] + Glutamyl-Threonine [extracellular] <-> H+ [cytosol] + Glutamyl-Threonine [cytosol]
   Genes: slc15a1a or slc15a2 or slc15a1b

2880. Transport of GluThrLys, Extracellular
   H+ [extracellular] + Glutamyl-Threonyl-Lysine [extracellular] <-> H+ [cytosol] + Glutamyl-Threonyl-Lysine [cytosol]
   Genes: slc15a1a or slc15a2 or slc15a1b

2881. Transport of GluTrpAla, Extracellular
   H+ [extracellular] + Glutamyl-Tryptophanyl-Alanine [extracellular] <-> H+ [cytosol] + Glutamyl-Tryptophanyl-Alanine [cytosol]
   Genes: slc15a1a or slc15a2 or slc15a1b

2882. Transport of GlyHisAsn, Extracellular
   H+ [extracellular] + Glycyl-Histidyl-Asparagine [extracellular] <-> H+ [cytosol] + Glycyl-Histidyl-Asparagine [cytosol]
   Genes: slc15a1a or slc15a2 or slc15a1b

2883. Transport of GlyHisLys, Extracellular
   H+ [extracellular] + Glycyl-Histidyl-Lysine [extracellular] <-> H+ [cytosol] + Glycyl-Histidyl-Lysine [cytosol]
   Genes: slc15a1a or slc15a2 or slc15a1b

2884. Transport of GlyLysCys, Extracellular
   H+ [extracellular] + Glycyl-Lysyl-Cysteine [extracellular] <-> H+ [cytosol] + Glycyl-Lysyl-Cysteine [cytosol]
   Genes: slc15a1a or slc15a2 or slc15a1b

2885. Transport of GlyLysPhe, Extracellular
   H+ [extracellular] + Glycyl-Lysyl-Phenylalanine [extracellular] <-> H+ [cytosol] + Glycyl-Lysyl-Phenylalanine [cytosol]
   Genes: slc15a1a or slc15a2 or slc15a1b

2886. Transport of GlytyrLys, Extracellular
   H+ [extracellular] + Glycyl-Tyrosyl-Lysine [extracellular] <-> H+ [cytosol] + Glycyl-Tyrosyl-Lysine [cytosol]
   Genes: slc15a1a or slc15a2 or slc15a1b

2887. Transport of GlyValHis, Extracellular
   H+ [extracellular] + Glycyl-Valyl-Histidine [extracellular] <-> H+ [cytosol] + Glycyl-Valyl-Histidine [cytosol]
   Genes: slc15a1a or slc15a2 or slc15a1b

2888. Transport of HisArgCys, Extracellular
   H+ [extracellular] + Histidyl-Arginyl-Cysteine [extracellular] <-> H+ [cytosol] + Histidyl-Arginyl-Cysteine [cytosol]
   Genes: slc15a1a or slc15a2 or slc15a1b

2889. Transport of HisArgSer, Extracellular
   H+ [extracellular] + Histidyl-Arginyl-Serine [extracellular] <-> H+ [cytosol] + Histidyl-Arginyl-Serine [cytosol]
   Genes: slc15a1a or slc15a2 or slc15a1b

2890. Transport of HisAsp, Extracellular
   H+ [extracellular] + Histidyl-Aspartate [extracellular] <-> H+ [cytosol] + Histidyl-Aspartate [cytosol]
   Genes: slc15a1a or slc15a2 or slc15a1b

2891. Transport of HisCysCys, Extracellular
   H+ [extracellular] + Histidyl-Cystyl-Cysteine [extracellular] <-> H+ [cytosol] + Histidyl-Cystyl-Cysteine [cytosol]
   Genes: slc15a1a or slc15a2 or slc15a1b

2892. Transport of HisGlnAla, Extracellular
   H+ [extracellular] + Histidyl-Glutaminyl-Alanine [extracellular] <-> H+ [cytosol] + Histidyl-Glutaminyl-Alanine [cytosol]
   Genes: slc15a1a or slc15a2 or slc15a1b

2893. Transport of HisGlu, Extracellular
   H+ [extracellular] + Histidyl-Glutamate [extracellular] <-> H+ [cytosol] + Histidyl-Glutamate [cytosol]
   Genes: slc15a1a or slc15a2 or slc15a1b

2894. Transport of HisGluGln, Extracellular
   H+ [extracellular] + Histidyl-Glutamyl-Glutamine [extracellular] <-> H+ [cytosol] + Histidyl-Glutamyl-Glutamine [cytosol]
   Genes: slc15a1a or slc15a2 or slc15a1b

2895. Transport of HisGlyLys, Extracellular
   H+ [extracellular] + Histidyl-Lysyl-Lysine [extracellular] <-> H+ [cytosol] + Histidyl-Lysyl-Lysine [cytosol]
   Genes: slc15a1a or slc15a2 or slc15a1b

2896. Transport of HisHisLys, Extracellular
   H+ [extracellular] + Histidyl-Histidyl-Lysine [extracellular] <-> H+ [cytosol] + Histidyl-Histidyl-Lysine [cytosol]
   Genes: slc15a1a or slc15a2 or slc15a1b

2897. Transport of HisLysAla, Extracellular
   H+ [extracellular] + Histidyl-Lysyl-Alanine [extracellular] <-> H+ [cytosol] + Histidyl-Lysyl-Alanine [cytosol]
   Genes: slc15a1a or slc15a2 or slc15a1b

2898. Transport of HisLysGlu, Extracellular
   H+ [extracellular] + Histidyl-Lysyl-Glutamate [extracellular] <-> H+ [cytosol] + Histidyl-Lysyl-Glutamate [cytosol]
   Genes: slc15a1a or slc15a2 or slc15a1b

2899. Transport of HisLysIle, Extracellular
   H+ [extracellular] + Histidyl-Lysyl-Isoleucine [extracellular] <-> H+ [cytosol] + Histidyl-Lysyl-Isoleucine [cytosol]
   Genes: slc15a1a or slc15a2 or slc15a1b

2900. Transport of HisLysThr, Extracellular
   H+ [extracellular] + Histidyl-Lysyl-Threonine [extracellular] <-> H+ [cytosol] + Histidyl-Lysyl-Threonine [cytosol]
   Genes: slc15a1a or slc15a2 or slc15a1b

2901. Transport of HisLysVal, Extracellular
   H+ [extracellular] + Histidyl-Lysyl-Valine [extracellular] <-> H+ [cytosol] + Histidyl-Lysyl-Valine [cytosol]
   Genes: slc15a1a or slc15a2 or slc15a1b

2902. Transport of HisMet, Extracellular
   H+ [extracellular] + Histidyl-Methionine [extracellular] <-> H+ [cytosol] + Histidyl-Methionine [cytosol]
   Genes: slc15a1a or slc15a2 or slc15a1b

2903. Transport of HisMetGln, Extracellular
   H+ [extracellular] + Histidyl-Methionyl-Glutamine [extracellular] <-> H+ [cytosol] + Histidyl-Methionyl-Glutamine [cytosol]
   Genes: slc15a1a or slc15a2 or slc15a1b

2904. Transport of HisPheArg, Extracellular
   H+ [extracellular] + Histidyl-Phenylalanyl-Arginine [extracellular] <-> H+ [cytosol] + Histidyl-Phenylalanyl-Arginine [cytosol]
   Genes: slc15a1a or slc15a2 or slc15a1b

2905. Transport of HisProLys, Extracellular
   H+ [extracellular] + Histidyl-Prolyl-Lysine [extracellular] <-> H+ [cytosol] + Histidyl-Prolyl-Lysine [cytosol]
   Genes: slc15a1a or slc15a2 or slc15a1b

2906. Transport of HisTrpHis, Extracellular
   H+ [extracellular] + Histidyl-Tryptophanyl-Histidine [extracellular] <-> H+ [cytosol] + Histidyl-Tryptophanyl-Histidine [cytosol]
   Genes: slc15a1a or slc15a2 or slc15a1b

2907. Transport of IleArgIle, Extracellular
   H+ [extracellular] + Isoleucyl-Arginyl-Isoleucine [extracellular] <-> H+ [cytosol] + Isoleucyl-Arginyl-Isoleucine [cytosol]
   Genes: slc15a1a or slc15a2 or slc15a1b

2908. Transport of IleAsnHis, Extracellular
   H+ [extracellular] + Isoleucyl-Asparaginyl-Histidine [extracellular] <-> H+ [cytosol] + Isoleucyl-Asparaginyl-Histidine [cytosol]
   Genes: slc15a1a or slc15a2 or slc15a1b

2909. Transport of IleAsp, Extracellular
   H+ [extracellular] + Isolecyl-Aspartate [extracellular] <-> H+ [cytosol] + Isolecyl-Aspartate [cytosol]
   Genes: slc15a1a or slc15a2 or slc15a1b

2910. Transport of IleGlnGlu, Extracellular
   H+ [extracellular] + Isolecyl-Glutaminyl-Glutamate [extracellular] <-> H+ [cytosol] + Isolecyl-Glutaminyl-Glutamate [cytosol]
   Genes: slc15a1a or slc15a2 or slc15a1b

2911. Transport of IleGlyArg, Extracellular
   H+ [extracellular] + Isolecyl-Glycyl-Arginine [extracellular] <-> H+ [cytosol] + Isolecyl-Glycyl-Arginine [cytosol]
   Genes: slc15a1a or slc15a2 or slc15a1b

2912. Transport of IleProLys, Extracellular
   H+ [extracellular] + Isolecyl-Prolyl-Lysine [extracellular] <-> H+ [cytosol] + Isolecyl-Prolyl-Lysine [cytosol]
   Genes: slc15a1a or slc15a2 or slc15a1b

2913. Transport of IleSerArg, Extracellular
   H+ [extracellular] + Isolecyl-Seryl-Arginine [extracellular] <-> H+ [cytosol] + Isolecyl-Seryl-Arginine [cytosol]
   Genes: slc15a1a or slc15a2 or slc15a1b

2914. Transport of IleTrptyr, Extracellular
   H+ [extracellular] + Isolecyl-Tryptophanyl-Tyrosine [extracellular] <-> H+ [cytosol] + Isolecyl-Tryptophanyl-Tyrosine [cytosol]
   Genes: slc15a1a or slc15a2 or slc15a1b

2915. Transport of LeuAlaArg, Extracellular
   H+ [extracellular] + Leucyl-Alanyl-Arginine [extracellular] <-> H+ [cytosol] + Leucyl-Alanyl-Arginine [cytosol]
   Genes: slc15a1a or slc15a2 or slc15a1b

2916. Transport of LeuAsnAsp, Extracellular
   H+ [extracellular] + Leucyl-Asparaginyl-Aspartate [extracellular] <-> H+ [cytosol] + Leucyl-Asparaginyl-Aspartate [cytosol]
   Genes: slc15a1a or slc15a2 or slc15a1b

2917. Transport of LeuAspLys, Extracellular
   H+ [extracellular] + Leucyl-Aspartyl-Lysine [extracellular] <-> H+ [cytosol] + Leucyl-Aspartyl-Lysine [cytosol]
   Genes: slc15a1a or slc15a2 or slc15a1b

2918. Transport of LeuLeuTrp, Extracellular
   H+ [extracellular] + Leucyl-Leucyl-Tryptophan [extracellular] <-> H+ [cytosol] + Leucyl-Leucyl-Tryptophan [cytosol]
   Genes: slc15a1a or slc15a2 or slc15a1b

2919. Transport of LeuPro, Extracellular
   H+ [extracellular] + Leucyl-Proline [extracellular] <-> H+ [cytosol] + Leucyl-Proline [cytosol]
   Genes: slc15a1a or slc15a2 or slc15a1b

2920. Transport of LeuProArg, Extracellular
   H+ [extracellular] + Leucyl-Prolyl-Arginine [extracellular] <-> H+ [cytosol] + Leucyl-Prolyl-Arginine [cytosol]
   Genes: slc15a1a or slc15a2 or slc15a1b

2921. Transport of LeuSerTrp, Extracellular
   H+ [extracellular] + Leucyl-Seryl-Tryptophan [extracellular] <-> H+ [cytosol] + Leucyl-Seryl-Tryptophan [cytosol]
   Genes: slc15a1a or slc15a2 or slc15a1b

2922. Transport of LeuTrp, Extracellular
   H+ [extracellular] + Leucyl-Tryptophan [extracellular] <-> H+ [cytosol] + Leucyl-Tryptophan [cytosol]
   Genes: slc15a1a or slc15a2 or slc15a1b

2923. Transport of LeuTrpArg, Extracellular
   H+ [extracellular] + Leucyl-Tryptophanyl-Arginine [extracellular] <-> H+ [cytosol] + Leucyl-Tryptophanyl-Arginine [cytosol]
   Genes: slc15a1a or slc15a2 or slc15a1b

2924. Transport of Leutyrtyr, Extracellular
   H+ [extracellular] + Leucyl-Tyrosyl-Tyrosine [extracellular] <-> H+ [cytosol] + Leucyl-Tyrosyl-Tyrosine [cytosol]
   Genes: slc15a1a or slc15a2 or slc15a1b

2925. Transport of LeuVal, Extracellular
   H+ [extracellular] + Leucyl-Valine [extracellular] <-> H+ [cytosol] + Leucyl-Valine [cytosol]
   Genes: slc15a1a or slc15a2 or slc15a1b

2926. Transport of LysArgLeu, Extracellular
   H+ [extracellular] + Lysyl-Arginyl-Leucine [extracellular] <-> H+ [cytosol] + Lysyl-Arginyl-Leucine [cytosol]
   Genes: slc15a1a or slc15a2 or slc15a1b

2927. Transport of LysCysHis, Extracellular
   H+ [extracellular] + Lysyl-Cysteinyl-Histidine [extracellular] <-> H+ [cytosol] + Lysyl-Cysteinyl-Histidine [cytosol]
   Genes: slc15a1a or slc15a2 or slc15a1b

2928. Transport of LysGlnPhe, Extracellular
   H+ [extracellular] + Lysyl-Glutaminyl-Phenylalanine [extracellular] <-> H+ [cytosol] + Lysyl-Glutaminyl-Phenylalanine [cytosol]
   Genes: slc15a1a or slc15a2 or slc15a1b

2929. Transport of LysGluGlu, Extracellular
   H+ [extracellular] + Lysyl-Glutamyl-Glutamate [extracellular] <-> H+ [cytosol] + Lysyl-Glutamyl-Glutamate [cytosol]
   Genes: slc15a1a or slc15a2 or slc15a1b

2930. Transport of LysLysLys, Extracellular
   H+ [extracellular] + Lysyl-Lysyl-Lysine [extracellular] <-> H+ [cytosol] + Lysyl-Lysyl-Lysine [cytosol]
   Genes: slc15a1a or slc15a2 or slc15a1b

2931. Transport of LysPheIle, Extracellular
   H+ [extracellular] + Lysyl-Phenylalanyl-Isoleucine [extracellular] <-> H+ [cytosol] + Lysyl-Phenylalanyl-Isoleucine [cytosol]
   Genes: slc15a1a or slc15a2 or slc15a1b

2932. Transport of LysTrpArg, Extracellular
   H+ [extracellular] + Lysyl-Tryptophanyl-Arginine [extracellular] <-> H+ [cytosol] + Lysyl-Tryptophanyl-Arginine [cytosol]
   Genes: slc15a1a or slc15a2 or slc15a1b

2933. Transport of LystyrIle, Extracellular
   H+ [extracellular] + Lysyl-Tyrosyl-Isoleucine [extracellular] <-> H+ [cytosol] + Lysyl-Tyrosyl-Isoleucine [cytosol]
   Genes: slc15a1a or slc15a2 or slc15a1b

2934. Transport of LysValPhe, Extracellular
   H+ [extracellular] + Lysyl-Valyl-Phenylalanine [extracellular] <-> H+ [cytosol] + Lysyl-Valyl-Phenylalanine [cytosol]
   Genes: slc15a1a or slc15a2 or slc15a1b

2935. Transport of LysValTrp, Extracellular
   H+ [extracellular] + Lysyl-Valyl-Tryptophan [extracellular] <-> H+ [cytosol] + Lysyl-Valyl-Tryptophan [cytosol]
   Genes: slc15a1a or slc15a2 or slc15a1b

2936. Transport of MetArgLeu, Extracellular
   H+ [extracellular] + Methionyl-Arginyl-Leucine [extracellular] <-> H+ [cytosol] + Methionyl-Arginyl-Leucine [cytosol]
   Genes: slc15a1a or slc15a2 or slc15a1b

2937. Transport of MetAsntyr, Extracellular
   H+ [extracellular] + Methionyl-Asparaginyl-Tyrosine [extracellular] <-> H+ [cytosol] + Methionyl-Asparaginyl-Tyrosine [cytosol]
   Genes: slc15a1a or slc15a2 or slc15a1b

2938. Transport of MetGlntyr, Extracellular
   H+ [extracellular] + Methionyl-Glutaminyl-Tyrosine [extracellular] <-> H+ [cytosol] + Methionyl-Glutaminyl-Tyrosine [cytosol]
   Genes: slc15a1a or slc15a2 or slc15a1b

2939. Transport of MetGlyArg, Extracellular
   H+ [extracellular] + Methionyl-Glycyl-Arginine [extracellular] <-> H+ [cytosol] + Methionyl-Glycyl-Arginine [cytosol]
   Genes: slc15a1a or slc15a2 or slc15a1b

2940. Transport of MetHisLys, Extracellular
   H+ [extracellular] + Methionyl-Histidyl-Lysine [extracellular] <-> H+ [cytosol] + Methionyl-Histidyl-Lysine [cytosol]
   Genes: slc15a1a or slc15a2 or slc15a1b

2941. Transport of MetMetIle, Extracellular
   H+ [extracellular] + Methionyl-Methionyl-Isoleucine [extracellular] <-> H+ [cytosol] + Methionyl-Methionyl-Isoleucine [cytosol]
   Genes: slc15a1a or slc15a2 or slc15a1b

2942. Transport of MetPheArg, Extracellular
   H+ [extracellular] + Methionyl-Phenylalanyl-Arginine [extracellular] <-> H+ [cytosol] + Methionyl-Phenylalanyl-Arginine [cytosol]
   Genes: slc15a1a or slc15a2 or slc15a1b

2943. Transport of MetTrpPhe, Extracellular
   H+ [extracellular] + Methionyl-Tryptophanyl-Phenylalanine [extracellular] <-> H+ [cytosol] + Methionyl-Tryptophanyl-Phenylalanine [cytosol]
   Genes: slc15a1a or slc15a2 or slc15a1b

2944. Transport of PheAsnMet, Extracellular
   H+ [extracellular] + Phenylalanyl-Asparaginyl-Methionine [extracellular] <-> H+ [cytosol] + Phenylalanyl-Asparaginyl-Methionine [cytosol]
   Genes: slc15a1a or slc15a2 or slc15a1b

2945. Transport of PheAsp, Extracellular
   H+ [extracellular] + Phenylalanyl-Aspartate [extracellular] <-> H+ [cytosol] + Phenylalanyl-Aspartate [cytosol]
   Genes: slc15a1a or slc15a2 or slc15a1b

2946. Transport of PheGlnPhe, Extracellular
   H+ [extracellular] + Phenylalanyl-Glutaminyl-Phenylalanine [extracellular] <-> H+ [cytosol] + Phenylalanyl-Glutaminyl-Phenylalanine [cytosol]
   Genes: slc15a1a or slc15a2 or slc15a1b

2947. Transport of PheLeu, Extracellular
   H+ [extracellular] + Phenylalanyl-Leucine [extracellular] <-> H+ [cytosol] + Phenylalanyl-Leucine [cytosol]
   Genes: slc15a1a or slc15a2 or slc15a1b

2948. Transport of PheLeuAsp, Extracellular
   H+ [extracellular] + Phenylalanyl-Leucyl-Aspartate [extracellular] <-> H+ [cytosol] + Phenylalanyl-Leucyl-Aspartate [cytosol]
   Genes: slc15a1a or slc15a2 or slc15a1b

2949. Transport of PheLeuHis, Extracellular
   H+ [extracellular] + Phenylalanyl-Leucyl-Histidine [extracellular] <-> H+ [cytosol] + Phenylalanyl-Leucyl-Histidine [cytosol]
   Genes: slc15a1a or slc15a2 or slc15a1b

2950. Transport of PheLysAla, Extracellular
   H+ [extracellular] + Phenylalanyl-Lysyl-Alanine [extracellular] <-> H+ [cytosol] + Phenylalanyl-Lysyl-Alanine [cytosol]
   Genes: slc15a1a or slc15a2 or slc15a1b

2951. Transport of PheLysPro, Extracellular
   H+ [extracellular] + Phenylalanyl-Lysyl-Proline [extracellular] <-> H+ [cytosol] + Phenylalanyl-Lysyl-Proline [cytosol]
   Genes: slc15a1a or slc15a2 or slc15a1b

2952. Transport of PhePhe, Extracellular
   H+ [extracellular] + Phenylalanyl-Phenylalanine [extracellular] <-> H+ [cytosol] + Phenylalanyl-Phenylalanine [cytosol]
   Genes: slc15a1a or slc15a2 or slc15a1b

2953. Transport of PhePheAsn, Extracellular
   H+ [extracellular] + Phenylalanyl-Phenylalaninyl-Asparagine [extracellular] <-> H+ [cytosol] + Phenylalanyl-Phenylalaninyl-Asparagine [cytosol]
   Genes: slc15a1a or slc15a2 or slc15a1b

2954. Transport of PhePheThr, Extracellular
   H+ [extracellular] + Phenylalanyl-Phenylalaninyl-Threonine [extracellular] <-> H+ [cytosol] + Phenylalanyl-Phenylalaninyl-Threonine [cytosol]
   Genes: slc15a1a or slc15a2 or slc15a1b

2955. Transport of PheProArg, Extracellular
   H+ [extracellular] + Phenylalanyl-Prolyl-Arginine [extracellular] <-> H+ [cytosol] + Phenylalanyl-Prolyl-Arginine [cytosol]
   Genes: slc15a1a or slc15a2 or slc15a1b

2956. Transport of PheSerTrp, Extracellular
   H+ [extracellular] + Phenylalanyl-Seryl-Tryptophan [extracellular] <-> H+ [cytosol] + Phenylalanyl-Seryl-Tryptophan [cytosol]
   Genes: slc15a1a or slc15a2 or slc15a1b

2957. Transport of PheThrLys, Extracellular
   H+ [extracellular] + Phenylalanyl-Threonyl-Lysine [extracellular] <-> H+ [cytosol] + Phenylalanyl-Threonyl-Lysine [cytosol]
   Genes: slc15a1a or slc15a2 or slc15a1b

2958. Transport of PheTrpLeu, Extracellular
   H+ [extracellular] + Phenylalanyl-Tryptophanyl-Leucine [extracellular] <-> H+ [cytosol] + Phenylalanyl-Tryptophanyl-Leucine [cytosol]
   Genes: slc15a1a or slc15a2 or slc15a1b

2959. Transport of Phetyr, Extracellular
   H+ [extracellular] + Phenylalanyl-Tyrosine [extracellular] <-> H+ [cytosol] + Phenylalanyl-Tyrosine [cytosol]
   Genes: slc15a1a or slc15a2 or slc15a1b

2960. Transport of PhetyrGln, Extracellular
   H+ [extracellular] + Phenylalanyl-Tyrosinyl-Glutamine [extracellular] <-> H+ [cytosol] + Phenylalanyl-Tyrosinyl-Glutamine [cytosol]
   Genes: slc15a1a or slc15a2 or slc15a1b

2961. Transport of PhetyrLys, Extracellular
   H+ [extracellular] + Phenylalanyl-Tyrosinyl-Lysine [extracellular] <-> H+ [cytosol] + Phenylalanyl-Tyrosinyl-Lysine [cytosol]
   Genes: slc15a1a or slc15a2 or slc15a1b

2962. Transport of ProArgAsp, Extracellular
   H+ [extracellular] + Prolyl-Arginyl-Aspartate [extracellular] <-> H+ [cytosol] + Prolyl-Arginyl-Aspartate [cytosol]
   Genes: slc15a1a or slc15a2 or slc15a1b

2963. Transport of ProArgCys, Extracellular
   H+ [extracellular] + Prolyl-Arginyl-Cysteine [extracellular] <-> H+ [cytosol] + Prolyl-Arginyl-Cysteine [cytosol]
   Genes: slc15a1a or slc15a2 or slc15a1b

2964. Transport of ProAsnCys, Extracellular
   H+ [extracellular] + Prolyl-Asparaginyl-Cysteine [extracellular] <-> H+ [cytosol] + Prolyl-Asparaginyl-Cysteine [cytosol]
   Genes: slc15a1a or slc15a2 or slc15a1b

2965. Transport of ProCys, Extracellular
   H+ [extracellular] + Prolyl-Cysteine [extracellular] <-> H+ [cytosol] + Prolyl-Cysteine [cytosol]
   Genes: slc15a1a or slc15a2 or slc15a1b

2966. Transport of ProGlnPro, Extracellular
   H+ [extracellular] + Prolyl-Glutaminyl-Proline [extracellular] <-> H+ [cytosol] + Prolyl-Glutaminyl-Proline [cytosol]
   Genes: slc15a1a or slc15a2 or slc15a1b

2967. Transport of ProGluLys, Extracellular
   H+ [extracellular] + Prolyl-Glutamatsyl-Lysine [extracellular] <-> H+ [cytosol] + Prolyl-Glutamatsyl-Lysine [cytosol]
   Genes: slc15a1a or slc15a2 or slc15a1b

2968. Transport of ProHis, Extracellular
   H+ [extracellular] + Prolyl-Histidine [extracellular] <-> H+ [cytosol] + Prolyl-Histidine [cytosol]
   Genes: slc15a1a or slc15a2 or slc15a1b

2969. Transport of ProHistyr, Extracellular
   H+ [extracellular] + Prolyl-Histidyl-Tyrosine [extracellular] <-> H+ [cytosol] + Prolyl-Histidyl-Tyrosine [cytosol]
   Genes: slc15a1a or slc15a2 or slc15a1b

2970. Transport of ProLeuArg, Extracellular
   H+ [extracellular] + Prolyl-Leucyl-Arginine [extracellular] <-> H+ [cytosol] + Prolyl-Leucyl-Arginine [cytosol]
   Genes: slc15a1a or slc15a2 or slc15a1b

2971. Transport of ProLysPro, Extracellular
   H+ [extracellular] + Prolyl-Lysyl-Proline [extracellular] <-> H+ [cytosol] + Prolyl-Lysyl-Proline [cytosol]
   Genes: slc15a1a or slc15a2 or slc15a1b

2972. Transport of ProPhe, Extracellular
   H+ [extracellular] + Prolyl-Phenylalanine [extracellular] <-> H+ [cytosol] + Prolyl-Phenylalanine [cytosol]
   Genes: slc15a1a or slc15a2 or slc15a1b

2973. Transport of ProProArg, Extracellular
   H+ [extracellular] + Prolyl-Prolyl-Arginine [extracellular] <-> H+ [cytosol] + Prolyl-Prolyl-Arginine [cytosol]
   Genes: slc15a1a or slc15a2 or slc15a1b

2974. Transport of ProProPro, Extracellular
   H+ [extracellular] + Prolyl-Prolyl-Proline [extracellular] <-> H+ [cytosol] + Prolyl-Prolyl-Proline [cytosol]
   Genes: slc15a1a or slc15a2 or slc15a1b

2975. Transport of ProTrpLys, Extracellular
   H+ [extracellular] + Prolyl-Tryptophanyl-Lysine [extracellular] <-> H+ [cytosol] + Prolyl-Tryptophanyl-Lysine [cytosol]
   Genes: slc15a1a or slc15a2 or slc15a1b

2976. Transport of ProTrpThr, Extracellular
   H+ [extracellular] + Prolyl-Tryptophanyl-Threonine [extracellular] <-> H+ [cytosol] + Prolyl-Tryptophanyl-Threonine [cytosol]
   Genes: slc15a1a or slc15a2 or slc15a1b

2977. Transport of ProValGln, Extracellular
   H+ [extracellular] + Prolyl-Valyl-Glutamine [extracellular] <-> H+ [cytosol] + Prolyl-Valyl-Glutamine [cytosol]
   Genes: slc15a1a or slc15a2 or slc15a1b

2978. Transport of SerArgAla, Extracellular
   H+ [extracellular] + Seryl-Arginyl-Alanine [extracellular] <-> H+ [cytosol] + Seryl-Arginyl-Alanine [cytosol]
   Genes: slc15a1a or slc15a2 or slc15a1b

2979. Transport of SerArgTrp, Extracellular
   H+ [extracellular] + Seryl-Arginyl-Tryptophan [extracellular] <-> H+ [cytosol] + Seryl-Arginyl-Tryptophan [cytosol]
   Genes: slc15a1a or slc15a2 or slc15a1b

2980. Transport of SerCysArg, Extracellular
   H+ [extracellular] + Seryl-Cysteinyl-Arginine [extracellular] <-> H+ [cytosol] + Seryl-Cysteinyl-Arginine [cytosol]
   Genes: slc15a1a or slc15a2 or slc15a1b

2981. Transport of SerGlyGlu, Extracellular
   H+ [extracellular] + Seryl-Glycyl-Glutamate [extracellular] <-> H+ [cytosol] + Seryl-Glycyl-Glutamate [cytosol]
   Genes: slc15a1a or slc15a2 or slc15a1b

2982. Transport of SerLysHis, Extracellular
   H+ [extracellular] + Seryl-Lysyl-Histidine [extracellular] <-> H+ [cytosol] + Seryl-Lysyl-Histidine [cytosol]
   Genes: slc15a1a or slc15a2 or slc15a1b

2983. Transport of SerPheLys, Extracellular
   H+ [extracellular] + Seryl-Phenylalanyl-Lysine [extracellular] <-> H+ [cytosol] + Seryl-Phenylalanyl-Lysine [cytosol]
   Genes: slc15a1a or slc15a2 or slc15a1b

2984. Transport of SerTrpHis, Extracellular
   H+ [extracellular] + Seryl-Tryptophanyl-Histidine [extracellular] <-> H+ [cytosol] + Seryl-Tryptophanyl-Histidine [cytosol]
   Genes: slc15a1a or slc15a2 or slc15a1b

2985. Transport of ThrArgtyr, Extracellular
   H+ [extracellular] + Threonyl-Arginyl-Tyrosine [extracellular] <-> H+ [cytosol] + Threonyl-Arginyl-Tyrosine [cytosol]
   Genes: slc15a1a or slc15a2 or slc15a1b

2986. Transport of ThrAsntyr, Extracellular
   H+ [extracellular] + Threonyl-Asparaginyl-Tyrosine [extracellular] <-> H+ [cytosol] + Threonyl-Asparaginyl-Tyrosine [cytosol]
   Genes: slc15a1a or slc15a2 or slc15a1b

2987. Transport of ThrGlnGlu, Extracellular
   H+ [extracellular] + Threonyl-Glutaminyl-Glutamate [extracellular] <-> H+ [cytosol] + Threonyl-Glutaminyl-Glutamate [cytosol]
   Genes: slc15a1a or slc15a2 or slc15a1b

2988. Transport of ThrGlntyr, Extracellular
   H+ [extracellular] + Threonyl-Glutaminyl-Tyrosine [extracellular] <-> H+ [cytosol] + Threonyl-Glutaminyl-Tyrosine [cytosol]
   Genes: slc15a1a or slc15a2 or slc15a1b

2989. Transport of ThrHisHis, Extracellular
   H+ [extracellular] + Threonyl-Histidinyl-Histidine [extracellular] <-> H+ [cytosol] + Threonyl-Histidinyl-Histidine [cytosol]
   Genes: slc15a1a or slc15a2 or slc15a1b

2990. Transport of ThrIleArg, Extracellular
   H+ [extracellular] + Threonyl-Isoleucyl-Arginine [extracellular] <-> H+ [cytosol] + Threonyl-Isoleucyl-Arginine [cytosol]
   Genes: slc15a1a or slc15a2 or slc15a1b

2991. Transport of ThrMetArg, Extracellular
   H+ [extracellular] + Threonyl-Methionyl-Arginine [extracellular] <-> H+ [cytosol] + Threonyl-Methionyl-Arginine [cytosol]
   Genes: slc15a1a or slc15a2 or slc15a1b

2992. Transport of ThrPheArg, Extracellular
   H+ [extracellular] + Threonyl-Phenylalanyl-Arginine [extracellular] <-> H+ [cytosol] + Threonyl-Phenylalanyl-Arginine [cytosol]
   Genes: slc15a1a or slc15a2 or slc15a1b

2993. Transport of ThrSerArg, Extracellular
   H+ [extracellular] + Threonyl-Seryl-Arginine [extracellular] <-> H+ [cytosol] + Threonyl-Seryl-Arginine [cytosol]
   Genes: slc15a1a or slc15a2 or slc15a1b

2994. Transport of ThrThrArg, Extracellular
   H+ [extracellular] + Threonyl-Threonyl-Arginine [extracellular] <-> H+ [cytosol] + Threonyl-Threonyl-Arginine [cytosol]
   Genes: slc15a1a or slc15a2 or slc15a1b

2995. Transport of ThrtyrMet, Extracellular
   H+ [extracellular] + Threonyl-Tyrosyl-Methionine [extracellular] <-> H+ [cytosol] + Threonyl-Tyrosyl-Methionine [cytosol]
   Genes: slc15a1a or slc15a2 or slc15a1b

2996. Transport of TrpAlaPro, Extracellular
   H+ [extracellular] + Tryptophanyl-Alanyl-Proline [extracellular] <-> H+ [cytosol] + Tryptophanyl-Alanyl-Proline [cytosol]
   Genes: slc15a1a or slc15a2 or slc15a1b

2997. Transport of TrpArgAla, Extracellular
   H+ [extracellular] + Tryptophanyl-Arginyl-Alanine [extracellular] <-> H+ [cytosol] + Tryptophanyl-Arginyl-Alanine [cytosol]
   Genes: slc15a1a or slc15a2 or slc15a1b

2998. Transport of TrpAspAsp, Extracellular
   H+ [extracellular] + Tryptophanyl-Aspartyl-Aspartate [extracellular] <-> H+ [cytosol] + Tryptophanyl-Aspartyl-Aspartate [cytosol]
   Genes: slc15a1a or slc15a2 or slc15a1b

2999. Transport of TrpGlnGln, Extracellular
   H+ [extracellular] + Tryptophanyl-Glutaminyl-Glutamine [extracellular] <-> H+ [cytosol] + Tryptophanyl-Glutaminyl-Glutamine [cytosol]
   Genes: slc15a1a or slc15a2 or slc15a1b

3000. Transport of TrpGluGly, Extracellular
   H+ [extracellular] + Tryptophanyl-Glutamyl-Glycine [extracellular] <-> H+ [cytosol] + Tryptophanyl-Glutamyl-Glycine [cytosol]
   Genes: slc15a1a or slc15a2 or slc15a1b

3001. Transport of TrpGluLeu, Extracellular
   H+ [extracellular] + Tryptophanyl-Glutamyl-Leucine [extracellular] <-> H+ [cytosol] + Tryptophanyl-Glutamyl-Leucine [cytosol]
   Genes: slc15a1a or slc15a2 or slc15a1b

3002. Transport of TrpGluPro, Extracellular
   H+ [extracellular] + Tryptophanyl-Glutamyl-Proline [extracellular] <-> H+ [cytosol] + Tryptophanyl-Glutamyl-Proline [cytosol]
   Genes: slc15a1a or slc15a2 or slc15a1b

3003. Transport of TrpGlutyr, Extracellular
   H+ [extracellular] + Tryptophanyl-Glutamyl-Tyrosine [extracellular] <-> H+ [cytosol] + Tryptophanyl-Glutamyl-Tyrosine [cytosol]
   Genes: slc15a1a or slc15a2 or slc15a1b

3004. Transport of TrpGlyLeu, Extracellular
   H+ [extracellular] + Tryptophanyl-Glycyl-Leucine [extracellular] <-> H+ [cytosol] + Tryptophanyl-Glycyl-Leucine [cytosol]
   Genes: slc15a1a or slc15a2 or slc15a1b

3005. Transport of TrpGlyPhe, Extracellular
   H+ [extracellular] + Tryptophanyl-Glycyl-Phenylalanine [extracellular] <-> H+ [cytosol] + Tryptophanyl-Glycyl-Phenylalanine [cytosol]
   Genes: slc15a1a or slc15a2 or slc15a1b

3006. Transport of TrpGlyVal, Extracellular
   H+ [extracellular] + Tryptophanyl-Glycyl-Valine [extracellular] <-> H+ [cytosol] + Tryptophanyl-Glycyl-Valine [cytosol]
   Genes: slc15a1a or slc15a2 or slc15a1b

3007. Transport of TrpHisMet, Extracellular
   H+ [extracellular] + Tryptophanyl-Histidyl-Methionine [extracellular] <-> H+ [cytosol] + Tryptophanyl-Histidyl-Methionine [cytosol]
   Genes: slc15a1a or slc15a2 or slc15a1b

3008. Transport of TrpIleLys, Extracellular
   H+ [extracellular] + Tryptophanyl-Isoleucyl-Lysine [extracellular] <-> H+ [cytosol] + Tryptophanyl-Isoleucyl-Lysine [cytosol]
   Genes: slc15a1a or slc15a2 or slc15a1b

3009. Transport of TrpIleTrp, Extracellular
   H+ [extracellular] + Tryptophanyl-Isoleucyl-Tryptophan [extracellular] <-> H+ [cytosol] + Tryptophanyl-Isoleucyl-Tryptophan [cytosol]
   Genes: slc15a1a or slc15a2 or slc15a1b